Organism: Chenopodium quinoa
Source: MapMan bin assignment (PLAZA 5.0)

Subunit alpha (2):
AUR62037113, LOC110740199

Subunit beta (2):
LOC110707052, AUR62035657

Accessory subunit (2):
- LOC110683067 (rab escort protein 1-like)
- LOC110712883 (rab escort protein 1-like)

MapMan bin: Vesicle trafficking > post-Golgi trafficking > vesicle tethering > RAB-GTPase membrane association > RAB-GTPase geranylgeranyltransferase (RGT) complex
Identifier: 22.3.4.4.1
Parent bin: Vesicle trafficking > post-Golgi trafficking > vesicle tethering > RAB-GTPase membrane association
Child terms with annotated genes: Vesicle trafficking > post-Golgi trafficking > vesicle tethering > RAB-GTPase membrane association > RAB-GTPase geranylgeranyltransferase (RGT) complex > subunit alpha (2); Vesicle trafficking > post-Golgi trafficking > vesicle tethering > RAB-GTPase membrane association > RAB-GTPase geranylgeranyltransferase (RGT) complex > subunit beta (2); Vesicle trafficking > post-Golgi trafficking > vesicle tethering > RAB-GTPase membrane association > RAB-GTPase geranylgeranyltransferase (RGT) complex > accessory subunit (2)
